2-deoxy-D-ribose 1-phosphate degradation in Kluyvera genomosp. 2

Class: Carbohydrate degradation. Proteins placed by automatic annotation (unreviewed entries).

Sub-pathway: D-glyceraldehyde 3-phosphate and acetaldehyde from 2-deoxy-alpha-D-ribose 1-phosphate
Step 2 of 2: deoxyribose-phosphate aldolase (EC 4.1.2.4). Genes: deoC (C8256_06780, A0A2T2Y4W8)
  2-deoxy-D-ribose 5-phosphate = D-glyceraldehyde 3-phosphate + acetaldehyde [RHEA:12821]
